EMBL GEMs Mobilicoccus pelagius NBRC 104925: Lipids
Organism: Mobilicoccus pelagius NBRC 104925
5 reactions and 3 genes.
The model file names no subsystems; reactions are grouped by the subsystem or pathway that their identifiers have in BiGG, VMH, KEGG or MetaCyc, so a group may be only a fragment of its pathway.

- Acetyl-CoA + Decanoyl CoA ⇌ 3-Oxododecanoyl-CoA + Coenzyme A in the cytosol. Acetyl CoA C acyltransferase  decanoyl CoA (EC 2.3.1.16), no gene assigned.
- Acetyl-CoA + Dodecanoyl CoA n C120CoA ⇌ 3-Oxotetradecanoyl-CoA + Coenzyme A in the cytosol. Acetyl CoA C acyltransferase  dodecanoyl CoA, no gene assigned.
- O2 + 2 2-Methylbutanoyl-CoA → 2 H2O + 2 Trans-2-Methylbut-2-enoyl-CoA in the cytosol. Acyl CoA dehydrogenase  2 methylbutnoyl CoA (EC 1.3.99.2), encoded by WP_009483099.1.
- Nicotinamide adenine dinucleotide + Decanoyl CoA ⇌ Trans-Dec-2-enoyl-CoA + H+ + Nicotinamide adenine dinucleotide - reduced in the cytosol. Acyl CoA dehydrogenase  decanoyl CoA (EC 1.1.1, 1.3.99.3), encoded by WP_009480992.1 or WP_009482198.1.
- Nicotinamide adenine dinucleotide + Dodecanoyl CoA n C120CoA ⇌ H+ + Nicotinamide adenine dinucleotide - reduced + Trans Dodec 2 enoyl CoA in the cytosol. Acyl CoA dehydrogenase  dodecanoyl CoA, encoded by WP_009480992.1 or WP_009482198.1.